Organism: Klebsiella variicola 342, genome GCF_000019565.1 (Gammaproteobacteria); 5 of 7 orthologous groups of one pathway present.

- NrdD, Anaerobic ribonucleoside-triphosphate reductase (COG1328; EC 1.1.98.6): KPK_RS23780 (WP_012543083.1, 712 aa)
  a ribonucleoside 5'-triphosphate + formate + H(+) = a 2'-deoxyribonucleoside 5'-triphosphate + CO2 + H2O
- Dcd, dCTP deaminase (COG0717; EC 3.5.4.13): KPK_RS07945 (WP_004151145.1, 193 aa)
  dCTP + H2O + H(+) = dUTP + NH4(+)
- Dut, dUTP pyrophosphatase (dUTPase) (COG0756; EC 3.6.1.23): KPK_RS00560 (WP_012540306.1, 152 aa)
  dUTP + H2O = dUMP + diphosphate + H(+)
- ThyA, Thymidylate synthase (COG0207; EC 2.1.1.45): KPK_RS04255 (WP_008806329.1, 264 aa)
  dUMP + (6R)-5,10-methylene-5,6,7,8-tetrahydrofolate = 7,8-dihydrofolate + dTMP
- Tmk, Thymidylate kinase (COG0125; EC 2.7.4.9): KPK_RS16385 (WP_008805990.1, 213 aa)
  dTMP + ATP = dTDP + ADP
Not found in this genome: Dut2 (COG4508), ThyX (COG1351)

Pathway or system: Thymidylate biosynthesis.
